assimilatory sulfate reduction II

Organism: Chromochloris zofingiensis
Source: CzofingiensisCyc enzyme list, placed on PMN pathways by enzyme name (computationally predicted pathway/genome database)

Reactions in order:
1. H+ + sulfate + ATP => adenosine 5'-phosphosulfate + diphosphate (EC 2.7.7.4; SULFATE-ADENYLYLTRANS-RXN)
   enzyme: sulfate adenylyltransferase, encoded by Cz10g01110, Cz15g21050
2. adenosine 5'-phosphosulfate + 2 glutathione => 2 H+ + sulfite + AMP + glutathione disulfide (EC 1.8.4.9; 1.8.4.9-RXN)
   no enzyme is linked to this step in the database
3. sulfite + 6 reduced ferredoxin [iron-sulfur] cluster + 8 H+ => hydrogen sulfide + 6 oxidized ferredoxin [iron-sulfur] cluster + 3 H2O (EC 1.8.7.1; SULFITE-REDUCTASE-FERREDOXIN-RXN)
   enzyme: octaheme sulfite reductase, encoded by Cz02g39080

Genes (3): Cz10g01110, Cz15g21050, Cz02g39080

Identifier: SULFMETII-PWY
Synonyms: sulfur metabolism; sulfur assimilation
Pathway class: Assimilatory Sulfate Reduction
Linked pathways: adenosine 5'-phosphosulfate -> sulfate activation for sulfonation; hydrogen sulfide -> L-cysteine biosynthesis I
Evidence in the reference record: computational

Summary (from the reference record of this pathway):
Plants serve as nutritional sulfur sources for animals. In higher plants, sulfur metabolism starts with sulfate which is acquired from soil by plant roots. The uptake of sulfate into roots and subsequent transport to leaves are mediated by sulfate transporter(s). Sulfate must be reduced before it can be incorporated into organic compounds. The reduction of sulfate to sulfide involves several intermediates. First, sulfur is activated to APS (adenosine 5'-phosphosulfate). Next, the activated form, APS, enters either the reductive sulfate assimilation pathway involving APS reductase and sulfite reductase, or the sulfation pathway involving APS kinase. The sulfation pathway is a minor pathway for sulfate assimilation. Its product PAPS is used as a sulfuryl donor in sulfotransferase reactions where a sulfate group is added to an oxygen moiety to form a sulfate ester bond. One example is the biosynthesis of glucosinolates. In the reductive assimilation pathway, sulfide is incorporated into cysteine, and later into methionine (L-methionine biosynthesis II (plants)), which are the two major sulfur-containing organic compounds in plants. Interesting points of the pathway enzymes: OAS thiol-lyase (OAS-TL) and serine acetyltransferase (SAT) can form an enzyme complex and the formation of the complex is thought to play an important role in enzyme regulation. In the complex form, SAT activity is high, whereas OAS-TL activity is low. When the complex dissociates, SAT becomes inactive and OAS-TL is more active. The formation of the complex is regulated by the concentration of OAS (O-acetylserine) and sulfide, where OAS triggers the dissociation of the complex and sulfide counteracts the effect of OAS. When sulfur supply is available, the enzyme complex forms and more OAS accumulate by active SAT. OAS is subsequently converted to cysteine by free, unbound OAS-TL which is in excess supply in the cell. When the plant is under deficient sulfur supply, OAS accumulates as a result. OAS triggers the dissociation of the complex and SAT becomes inactive to ensure no additional OAS is generated. Regulation of the pathway: In addition to the above mentioned enzyme regulation mechanism, sulfate assimilation is developmentally regulated. The highest activities of sulfate assimilation enzymes are found in growing tissues including young leaves and root tips where there is a high demand for cysteine and metionine for protein biosynthesis. The pathway is also regulated by supply of the reductants, glutathione for APS reductase and ferredoxin for sulfite reductase. In photosynthetic leaves, photosynthesis is the ultimate source of electrons. In leaves, the activity of sulfite reductase was shown directly linked to circadian phasing. Gene expression of sulfate assimilation enzymes is also found induced by sulfur deficiency conditions, exposure of plants to heavy metals, and oxidative stress. See more in reviews[PMID 16307301].
